Organism: Triticum aestivum
Source: PlantRegMap (part 3 of 11)

Genes with the motif in their promoter, continued:
TRAES3BF128500140CFD_g, TRAES3BF128500160CFD_g, TRAES3BF128500190CFD_g, TRAES3BF128700010CFD_g, TRAES3BF128700050CFD_g, TRAES3BF130100040CFD_g, TRAES3BF130100050CFD_g, TRAES3BF133600030CFD_g, TRAES3BF133900020CFD_g, TRAES3BF133900030CFD_g, TRAES3BF133900040CFD_g, TRAES3BF134700010CFD_g, TRAES3BF135100010CFD_g, TRAES3BF135600040CFD_g, TRAES3BF135900010CFD_g, TRAES3BF135900030CFD_g, TRAES3BF135900040CFD_g, TRAES3BF135900050CFD_g, TRAES3BF136000040CFD_g, TRAES3BF136000060CFD_g, TRAES3BF136000070CFD_g, TRAES3BF136100010CFD_g, TRAES3BF136100030CFD_g, TRAES3BF136100050CFD_g, TRAES3BF136200010CFD_g,
TRAES3BF136400010CFD_g, TRAES3BF136600020CFD_g, TRAES3BF136600030CFD_g, TRAES3BF136700050CFD_g, TRAES3BF136700070CFD_g, TRAES3BF136800030CFD_g, TRAES3BF136800090CFD_g, TRAES3BF137200010CFD_g, TRAES3BF137200040CFD_g, TRAES3BF137900010CFD_g, TRAES3BF137900040CFD_g, TRAES3BF137900050CFD_g, TRAES3BF138500010CFD_g, TRAES3BF138500020CFD_g, TRAES3BF138600010CFD_g, TRAES3BF138600040CFD_g, TRAES3BF139100020CFD_g, TRAES3BF139100030CFD_g, TRAES3BF139100060CFD_g, TRAES3BF139300010CFD_g, TRAES3BF139300020CFD_g, TRAES3BF142500010CFD_g, TRAES3BF142600010CFD_g, TRAES3BF142600030CFD_g, TRAES3BF142600060CFD_g,
TRAES3BF142900010CFD_g, TRAES3BF143500010CFD_g, TRAES3BF143600010CFD_g, TRAES3BF144700010CFD_g, TRAES3BF144700020CFD_g, TRAES3BF144700050CFD_g, TRAES3BF144700060CFD_g, TRAES3BF144700070CFD_g, TRAES3BF144700080CFD_g, TRAES3BF145200010CFD_g, TRAES3BF146000010CFD_g, TRAES3BF146000020CFD_g, TRAES3BF146000030CFD_g, TRAES3BF146000050CFD_g, TRAES3BF146700020CFD_g, TRAES3BF146700050CFD_g, TRAES3BF146700080CFD_g, TRAES3BF151500020CFD_g, TRAES3BF151500040CFD_g, TRAES3BF151600010CFD_g, TRAES3BF151600020CFD_g, TRAES3BF151600050CFD_g, TRAES3BF151800020CFD_g, TRAES3BF151800030CFD_g, TRAES3BF151800040CFD_g,
TRAES3BF151900030CFD_g, TRAES3BF151900050CFD_g, TRAES3BF151900060CFD_g, TRAES3BF151900070CFD_g, TRAES3BF152700010CFD_g, TRAES3BF152800010CFD_g, TRAES3BF152900010CFD_g, TRAES3BF152900020CFD_g, TRAES3BF153000010CFD_g, TRAES3BF154000010CFD_g, TRAES3BF154100010CFD_g, TRAES3BF154700030CFD_g, TRAES3BF154700090CFD_g, TRAES3BF154700100CFD_g, TRAES3BF155100010CFD_g, TRAES3BF155100030CFD_g, TRAES3BF155500010CFD_g, TRAES3BF155600010CFD_g, TRAES3BF155700010CFD_g, TRAES3BF155700020CFD_g, TRAES3BF155700030CFD_g, TRAES3BF155700060CFD_g, TRAES3BF155700080CFD_g, TRAES3BF156000020CFD_g, TRAES3BF156000030CFD_g,
TRAES3BF156000070CFD_g, TRAES3BF156400010CFD_g, TRAES3BF156900010CFD_g, TRAES3BF157000080CFD_g, TRAES3BF157000100CFD_g, TRAES3BF158000020CFD_g, TRAES3BF158700010CFD_g, TRAES3BF159100010CFD_g, TRAES3BF159700020CFD_g, TRAES3BF160000010CFD_g, TRAES3BF160600010CFD_g, TRAES3BF160900010CFD_g, TRAES3BF161200020CFD_g, TRAES3BF161200030CFD_g, TRAES3BF161200040CFD_g, TRAES3BF161700010CFD_g, TRAES3BF161700020CFD_g, TRAES3BF163900010CFD_g, TRAES3BF164100020CFD_g, TRAES3BF164100030CFD_g, TRAES3BF164100040CFD_g, TRAES3BF167600010CFD_g, TRAES3BF168100040CFD_g, TRAES3BF168400050CFD_g, TRAES3BF168400070CFD_g,
TRAES3BF168400110CFD_g, TRAES3BF168400140CFD_g, TRAES3BF168400200CFD_g, TRAES3BF168400240CFD_g, TRAES3BF168400310CFD_g, TRAES3BF168600010CFD_g, TRAES3BF168600050CFD_g, TRAES3BF168600080CFD_g, TRAES3BF168900010CFD_g, TRAES3BF168900030CFD_g, TRAES3BF168900050CFD_g, TRAES3BF168900060CFD_g, TRAES3BF168900070CFD_g, TRAES3BF169000010CFD_g, TRAES3BF169000030CFD_g, TRAES3BF169000050CFD_g, TRAES3BF169000070CFD_g, TRAES3BF169000080CFD_g, TRAES3BF169000110CFD_g, TRAES3BF171300010CFD_g, TRAES3BF171300030CFD_g, TRAES3BF171400010CFD_g, TRAES3BF171500020CFD_g, TRAES3BF171500060CFD_g, TRAES3BF171500090CFD_g,
TRAES3BF171700120CFD_g, TRAES3BF171700130CFD_g, TRAES3BF171700200CFD_g, TRAES3BF172000040CFD_g, TRAES3BF173100010CFD_g, TRAES3BF173100020CFD_g, TRAES3BF173200010CFD_g, TRAES3BF173900010CFD_g, TRAES3BF173900050CFD_g, TRAES3BF173900090CFD_g, TRAES3BF174600010CFD_g, TRAES3BF175100020CFD_g, TRAES3BF175100080CFD_g, TRAES3BF175800010CFD_g, TRAES3BF176500020CFD_g, TRAES3BF176500030CFD_g, TRAES3BF177000010CFD_g, TRAES3BF177200020CFD_g, TRAES3BF177200040CFD_g, TRAES3BF177500080CFD_g, TRAES3BF177500090CFD_g, TRAES3BF178200040CFD_g, TRAES3BF178900010CFD_g, TRAES3BF178900020CFD_g, TRAES3BF179600010CFD_g,
TRAES3BF181300010CFD_g, TRAES3BF181300020CFD_g, TRAES3BF181800020CFD_g, TRAES3BF182000010CFD_g, TRAES3BF182400010CFD_g, TRAES3BF182400020CFD_g, TRAES3BF182500010CFD_g, TRAES3BF182900010CFD_g, TRAES3BF184200030CFD_g, TRAES3BF184800020CFD_g, TRAES3BF186700010CFD_g, TRAES3BF186800030CFD_g, TRAES3BF186800050CFD_g, TRAES3BF201400020CFD_g, TRAES3BF214000010CFD_g, TRAES3BF227800010CFD_g, TRAES3BF231600010CFD_g, TRAES3BF234900010CFD_g, TRAES3BF234900020CFD_g, TRAES3BF242100010CFD_g, TRAES3BF248400010CFD_g, TRAES3BF249900010CFD_g, TRAES3BF261600030CFD_g, TRAES3BF261600040CFD_g, TRAES3BF264800020CFD_g,
TRAES3BF265000020CFD_g, TRAES3BF265200010CFD_g, TRAES3BF265700010CFD_g, TRAES3BF265700020CFD_g, TRAES3BF265800050CFD_g, TRAES3BF265800060CFD_g, TRAES3BF265800110CFD_g, TRAES3BF266000010CFD_g, TRAES3BF266400010CFD_g, TRAES3BF266400010CFD_TG, TRAES3BF266400020CFD_g, TRAES3BF266400020CFD_TG, TRAES3BF266400040CFD_g, TRAES3BF266400060CFD_g, TRAES3BF266400080CFD_g, TRAES3BF266500010CFD_g, TRAES3BF267200010CFD_g, TRAES3BF267200020CFD_g, TRAES3BF267200050CFD_g, TRAES3BF267300020CFD_g, TRAES3BF267300030CFD_g, TRAES3BF267300040CFD_g, TRAES3BF267500020CFD_g, TRAES3BF267500070CFD_g, TRAES3BF268000060CFD_g,
TRAES3BF268000080CFD_g, TRAES3BF268900020CFD_g, TRAES3BF268900040CFD_g, TRAES3BF268900050CFD_g, TRAES3BF268900070CFD_g, TRAES3BF268900080CFD_g, TRAES3BF268900090CFD_g, TRAES3BF270400010CFD_g, TRAES3BF270400020CFD_g, TRAES3BF270500020CFD_g, TRAES3BF270500050CFD_g, TRAES3BF270500120CFD_g, TRAES3BF271300010CFD_g, TRAES3BF271300030CFD_g, TRAES3BF271800020CFD_g, TRAES3BF271800030CFD_g, TRAES3BF271800050CFD_g, TRAES3BF272100020CFD_g, TRAES3BF272500020CFD_g, TRAES3BF272900030CFD_g, TRAES3BF272900040CFD_g, TRAES3BF272900080CFD_g, TRAES3BF273100010CFD_g, TRAES3BF273200010CFD_g, TRAES3BF273300030CFD_g,
TRAES3BF273300040CFD_g, TRAES3BF273300080CFD_g, TRAES3BF273400010CFD_g, TRAES3BF273600010CFD_g, TRAES3BF273700010CFD_g, TRAES3BF274200010CFD_TG, TRAES3BF274200040CFD_g, TRAES3BF274200060CFD_g, TRAES3BF274400030CFD_g, TRAES3BF274500010CFD_g, TRAES3BF274500030CFD_g, TRAES3BF275000010CFD_g, TRAES3BF275000030CFD_g, TRAES3BF275000040CFD_g, TRAES3BF275200030CFD_g, TRAES3BF276100040CFD_g, TRAES3BF276100070CFD_g, TRAES3BF276500010CFD_g, TRAES3BF276600020CFD_g, TRAES3BF276600040CFD_g, TRAES3BF276600050CFD_g, TRAES3BF276800020CFD_g, TRAES3BF276900010CFD_g, TRAES3BF276900020CFD_g, TRAES3BF277500020CFD_g,
TRAES3BF277500030CFD_g, TRAES3BF278100030CFD_g, TRAES3BF278100150CFD_g, TRAES3BF278300020CFD_g, TRAES3BF278300030CFD_g, TRAES3BF278800010CFD_g, TRAES3BF278900010CFD_g, TRAES3BF278900020CFD_g, TRAES3BF279000020CFD_g, TRAES3BF279000040CFD_g, TRAES3BF279000050CFD_g, TRAES3BF279000080CFD_g, TRAES3BF279000090CFD_g, TRAES3BF279000140CFD_g, TRAES3BF279000250CFD_g, TRAES3BF279000280CFD_g, TRAES3BF279600010CFD_g, TRAES3BF279600020CFD_g, TRAES3BF279600050CFD_g, TRAES3BF279600060CFD_g, TRAES3BF279900010CFD_g, TRAES3BF279900040CFD_g, TRAES3BF279900050CFD_g, TRAES3BF280100010CFD_g, TRAES3BF280200010CFD_g,
TRAES3BF280200020CFD_g, TRAES3BF280200040CFD_g, TRAES3BF280300010CFD_g, TRAES3BF280300030CFD_g, Traes_1AL_002FAE6E8, Traes_1AL_00DE5195E, Traes_1AL_00E379EFF, Traes_1AL_029033BAF, Traes_1AL_033F18840, Traes_1AL_034B63223, Traes_1AL_0404BC790, Traes_1AL_04952E149, Traes_1AL_0631D049F, Traes_1AL_06FED2723, Traes_1AL_07ADD1FD1, Traes_1AL_08D8D344F, Traes_1AL_09486AD47, Traes_1AL_0962CB678, Traes_1AL_0A8B38A87, Traes_1AL_0B1B6775E, Traes_1AL_0B583488F, Traes_1AL_0BA66AE56, Traes_1AL_0BB990EE7, Traes_1AL_0BC22EBC4, Traes_1AL_0D08CD9B2,
Traes_1AL_0E2636C97, Traes_1AL_0E2F234B3, Traes_1AL_0E5202FA0, Traes_1AL_0E8C80401, Traes_1AL_12C7665B7, Traes_1AL_13D941112, Traes_1AL_14F4067BA, Traes_1AL_16EAFFACD, Traes_1AL_16EECD38D, Traes_1AL_17F456C3A, Traes_1AL_197423E8E, Traes_1AL_19AF54D53, Traes_1AL_1A2794682, Traes_1AL_1A4360D8E, Traes_1AL_1A7B215EC, Traes_1AL_1BE23E937, Traes_1AL_1D8244B27, Traes_1AL_1E7404054, Traes_1AL_1FFE39A20, Traes_1AL_206AE5B76, Traes_1AL_20886CABD, Traes_1AL_21A6D1011, Traes_1AL_224CA68AF, Traes_1AL_2345442A1, Traes_1AL_254CA360E,
Traes_1AL_257E19A84, Traes_1AL_258E7F2A3, Traes_1AL_268552E9D, Traes_1AL_2731160E4, Traes_1AL_2A3B9F67A, Traes_1AL_2A7AD5CEC, Traes_1AL_2BCECD5F2, Traes_1AL_2CAAB9D4A, Traes_1AL_2CB1F6DC2, Traes_1AL_2EBF6E6C5, Traes_1AL_2F2E5017B, Traes_1AL_308EC1EFD, Traes_1AL_30E32482D, Traes_1AL_312E8FA19, Traes_1AL_31AF10130, Traes_1AL_324513CB7, Traes_1AL_3254CE5D6, Traes_1AL_3522B10C8, Traes_1AL_387FCF604, Traes_1AL_399FDFAFE, Traes_1AL_3A1D8DC66, Traes_1AL_3AF581C11, Traes_1AL_3B3B8D793, Traes_1AL_3B838C090, Traes_1AL_3BAFFDF84,
Traes_1AL_3C7BC48C5, Traes_1AL_3E87FA48B, Traes_1AL_3F0541805, Traes_1AL_3F3F42876, Traes_1AL_403F4A486, Traes_1AL_41717830F, Traes_1AL_41E0B05F0, Traes_1AL_4273DEC3A, Traes_1AL_455EB229F1, Traes_1AL_4575D8E0B, Traes_1AL_45D4FF995, Traes_1AL_463FEC0FC, Traes_1AL_465542686, Traes_1AL_46F40DCDD, Traes_1AL_480E5DC12, Traes_1AL_4838D477F, Traes_1AL_49CB6A690, Traes_1AL_4A566CB1C, Traes_1AL_4B3591E96, Traes_1AL_4C330AAEA, Traes_1AL_4DD6B23F4, Traes_1AL_4DEEFA566, Traes_1AL_4E2B761FA, Traes_1AL_4E4321735, Traes_1AL_4E84008D2,
Traes_1AL_4F69555EE, Traes_1AL_501B5BEAE, Traes_1AL_50DF240F7, Traes_1AL_52123E5CB, Traes_1AL_52C211385, Traes_1AL_53F1FB768, Traes_1AL_5471AB509, Traes_1AL_549195044, Traes_1AL_57AE37835, Traes_1AL_57BA155EC, Traes_1AL_589900728, Traes_1AL_58D4D9F00, Traes_1AL_59BADC478, Traes_1AL_5ABFDA8AC, Traes_1AL_5B8FF7FE2, Traes_1AL_5C32D55AE, Traes_1AL_5CBC378D9, Traes_1AL_5D28B9642, Traes_1AL_5D6F2EDEF, Traes_1AL_5FFFBAB47, Traes_1AL_60485360E, Traes_1AL_60B57FD46, Traes_1AL_60B9E2627, Traes_1AL_60E2BFEA71, Traes_1AL_610CBEE3F,
Traes_1AL_629D67563, Traes_1AL_6456AAD54, Traes_1AL_650719210, Traes_1AL_65A99675F, Traes_1AL_65B4AE424, Traes_1AL_65E83FAC2, Traes_1AL_660708662, Traes_1AL_6649489FF, Traes_1AL_668C0A611, Traes_1AL_67C82F734, Traes_1AL_68F9D9453, Traes_1AL_69DF3DE15, Traes_1AL_6BB0848B9, Traes_1AL_6BD7DB2AC, Traes_1AL_6C6E11E9B, Traes_1AL_6CD69EE7E, Traes_1AL_6D5AE9F53, Traes_1AL_6EB4D5217, Traes_1AL_6EB4D52171, Traes_1AL_6EDAE7905, Traes_1AL_6F9510553, Traes_1AL_6F9D822D0, Traes_1AL_6FAE29AD8, Traes_1AL_6FCE87A3B, Traes_1AL_70C1B9872,
Traes_1AL_70FECD929, Traes_1AL_738358449, Traes_1AL_751745AD9, Traes_1AL_758414040, Traes_1AL_76A6BB613, Traes_1AL_772113B31, Traes_1AL_77BAF092B, Traes_1AL_78A731902, Traes_1AL_78AD3FA77, Traes_1AL_78C449772, Traes_1AL_7949994C7, Traes_1AL_7A2072713, Traes_1AL_7C84271CC, Traes_1AL_7CF0EC31F, Traes_1AL_7DF31F8B6, Traes_1AL_7EA7390C0, Traes_1AL_7FE24229E, Traes_1AL_82BC561B6, Traes_1AL_83F45B741, Traes_1AL_84EC3F1F6, Traes_1AL_8553A6B56, Traes_1AL_86FC255E9, Traes_1AL_8714A6D32, Traes_1AL_89CDFD092, Traes_1AL_8A5C5F2EA,
Traes_1AL_8B398A30A, Traes_1AL_8C60887D9, Traes_1AL_8DAD49AC3, Traes_1AL_8EF2B803D, Traes_1AL_8FA3E9154, Traes_1AL_905A920BE, Traes_1AL_928B9DEB9, Traes_1AL_94A7549DA, Traes_1AL_97D8569EA, Traes_1AL_9873095B9, Traes_1AL_9945762CA, Traes_1AL_996BDEFEC, Traes_1AL_999A02D6C, Traes_1AL_9A8ECD9A1, Traes_1AL_9C46DE741, Traes_1AL_9C65B349F, Traes_1AL_9D0A4EF5F, Traes_1AL_9D3A2CA99, Traes_1AL_9EED4B0E5, Traes_1AL_9F9DD51FC, Traes_1AL_9FA78D096, Traes_1AL_A117AF398, Traes_1AL_A11AD1B0D, Traes_1AL_A13F33DFA, Traes_1AL_A1AAAFE59,
Traes_1AL_A1B30A10E, Traes_1AL_A23894122, Traes_1AL_A25CFDA0B, Traes_1AL_A3177B77F, Traes_1AL_A49BE4BBE, Traes_1AL_A4A3A0A19, Traes_1AL_A5D12A2DA, Traes_1AL_A6319B615, Traes_1AL_A638394BE, Traes_1AL_A70136DDE, Traes_1AL_A70A41E49, Traes_1AL_A8190CDDF, Traes_1AL_A8B429C66, Traes_1AL_A8F13C0C8, Traes_1AL_A9574D210, Traes_1AL_AA9CA2E2A, Traes_1AL_AAE6A473E, Traes_1AL_AAEADD664, Traes_1AL_AB5F1C8C9, Traes_1AL_ABE93C8E7, Traes_1AL_ABEA95ABE, Traes_1AL_AE0622D50, Traes_1AL_B01211A03, Traes_1AL_B0C6050A1, Traes_1AL_B0E430360,
Traes_1AL_B0EAE92EE, Traes_1AL_B14164599, Traes_1AL_B15921488, Traes_1AL_B1670498C, Traes_1AL_B1A27D433, Traes_1AL_B2719B0C3, Traes_1AL_B3CCB7327, Traes_1AL_B4BCDBC4A, Traes_1AL_B55CC2568, Traes_1AL_B5E708C85, Traes_1AL_B8A3FE7E8, Traes_1AL_B9509537F, Traes_1AL_BA0213DE3, Traes_1AL_BBEDA2EB5, Traes_1AL_BBF76C3B2, Traes_1AL_BC3F05396, Traes_1AL_BC3F053961, Traes_1AL_BC49C38C1, Traes_1AL_BEFAA871B, Traes_1AL_BF8F94429, Traes_1AL_BF8F944292, Traes_1AL_C1C15BCEC, Traes_1AL_C1EF04361, Traes_1AL_C234E74C5, Traes_1AL_C278105D4,
Traes_1AL_C28C57B76, Traes_1AL_C3AE6B128, Traes_1AL_C53A9A6B2, Traes_1AL_C67A37ED9, Traes_1AL_C6CACDF78, Traes_1AL_C8A2D7C80, Traes_1AL_C92A0FB3A, Traes_1AL_C9B26C0C3, Traes_1AL_CB56C0711, Traes_1AL_CC3EB56C4, Traes_1AL_CCFFB549C, Traes_1AL_CD341167E, Traes_1AL_CD627FE88, Traes_1AL_CE213159D, Traes_1AL_CF3021408, Traes_1AL_D10D533C3, Traes_1AL_D1E192C9C, Traes_1AL_D25D2A8D7, Traes_1AL_D3394E236, Traes_1AL_D39C4F23A, Traes_1AL_D46291CE2, Traes_1AL_D4634EE31, Traes_1AL_D5664FB85, Traes_1AL_D6A532C66, Traes_1AL_D789B5634,
Traes_1AL_D7C0EC7C1, Traes_1AL_D81DA4663, Traes_1AL_D82F66A9D, Traes_1AL_D933CF49C, Traes_1AL_D9422FB50, Traes_1AL_DA243499C, Traes_1AL_DBAED5AED, Traes_1AL_DDDE58132, Traes_1AL_DEB3A0A18, Traes_1AL_DF3BE19C4, Traes_1AL_E04AE1B94, Traes_1AL_E05417AFD, Traes_1AL_E06ACE483, Traes_1AL_E079441E5, Traes_1AL_E1AB079FF, Traes_1AL_E2E3A13E8, Traes_1AL_E37C3AA91, Traes_1AL_E47AEEA86, Traes_1AL_E4A41768A, Traes_1AL_E536A80CD, Traes_1AL_E5E41283E, Traes_1AL_E5F9EA9A9, Traes_1AL_E60FA09AE, Traes_1AL_E63F823D7, Traes_1AL_E7144546E,
Traes_1AL_E758FD7E3, Traes_1AL_E7E81315A, Traes_1AL_EA4807F41, Traes_1AL_EA8BACE9E, Traes_1AL_EAF0E6031, Traes_1AL_EB5141D4C, Traes_1AL_EBE554242, Traes_1AL_EC04B8096, Traes_1AL_ECEB852C61, Traes_1AL_EF31F706D, Traes_1AL_F0688BFDE, Traes_1AL_F087F36B6, Traes_1AL_F095B3F89, Traes_1AL_F128B50C0, Traes_1AL_F12B5A66D, Traes_1AL_F195D78FB, Traes_1AL_F20F2F715, Traes_1AL_F29F208DC, Traes_1AL_F32957C4C, Traes_1AL_F38AD64AE, Traes_1AL_F3CFD43EB, Traes_1AL_F4304F02B, Traes_1AL_F4FE96E3B, Traes_1AL_F636EC6F4, Traes_1AL_F680FEF7A,
Traes_1AL_F7D3D18D3, Traes_1AL_F8D00B765, Traes_1AL_F953D22B2, Traes_1AL_F9A01B106, Traes_1AL_F9DD02F23, Traes_1AL_F9DD02F231, Traes_1AL_FA24E2160, Traes_1AL_FA40F0347, Traes_1AL_FAF728A35, Traes_1AL_FB8604997, Traes_1AL_FC91B76B1, Traes_1AL_FC988EA8C, Traes_1AL_FCD002830, Traes_1AL_FDF640CA7, Traes_1AL_FEB1460B9, Traes_1AS_0032E498D, Traes_1AS_004261C66, Traes_1AS_0124778B8, Traes_1AS_01578AA9D, Traes_1AS_01F263939, Traes_1AS_05916C12F, Traes_1AS_06988AF2C, Traes_1AS_094FB4F451, Traes_1AS_09AF70829, Traes_1AS_0A0B15F17,
Traes_1AS_0A17777BA, Traes_1AS_0B93DEE0B, Traes_1AS_0BA9E9422, Traes_1AS_0D320EF1F, Traes_1AS_0E5E124B1, Traes_1AS_0F7CF1F34, Traes_1AS_10B07C9B9, Traes_1AS_12BBA24D1, Traes_1AS_12E5ECBE2, Traes_1AS_14200F658, Traes_1AS_1651021E5, Traes_1AS_16E3839BC, Traes_1AS_180C8DF63, Traes_1AS_19878269E, Traes_1AS_1A2A6C4FB, Traes_1AS_1A2A6C4FB1, Traes_1AS_1A9A87C6A, Traes_1AS_1CBC21AE8, Traes_1AS_206F286D6, Traes_1AS_208059FEB, Traes_1AS_20FF2F450, Traes_1AS_20FF2F4501, Traes_1AS_214E1A07F, Traes_1AS_22D0B6F28, Traes_1AS_22D30F759,
Traes_1AS_22FFA416C, Traes_1AS_24BED23E7, Traes_1AS_24F5E818A, Traes_1AS_25F2D351F, Traes_1AS_2814AC9A2, Traes_1AS_2A1EC8D4A, Traes_1AS_2CBE2045E, Traes_1AS_2CF9EA77C, Traes_1AS_2DC7C06F6, Traes_1AS_2FACC2107, Traes_1AS_318C6D156, Traes_1AS_32629D6EF, Traes_1AS_3451447E0, Traes_1AS_34DBDBA7D, Traes_1AS_36865F81C, Traes_1AS_37383FD3C, Traes_1AS_374BCC21C, Traes_1AS_396B5BC2F, Traes_1AS_3AD8CE48D, Traes_1AS_3B8765322, Traes_1AS_3CA8D36FB, Traes_1AS_3DBFFE409, Traes_1AS_3E09368A5, Traes_1AS_3E1C1F403, Traes_1AS_3F7BE7244,
Traes_1AS_3FCCD2735, Traes_1AS_408332830, Traes_1AS_4083328301, Traes_1AS_43907074D, Traes_1AS_45B444350, Traes_1AS_462C8AC79, Traes_1AS_477950C75, Traes_1AS_480C99F78, Traes_1AS_48275B0D9, Traes_1AS_4850C3189, Traes_1AS_49BF66A4A, Traes_1AS_49C129246, Traes_1AS_4A4AF5B9D, Traes_1AS_4A925522B, Traes_1AS_4A9E433A7, Traes_1AS_4C5DB717C, Traes_1AS_4D929BB61, Traes_1AS_4E3E6D676, Traes_1AS_528871466, Traes_1AS_53644DBEA, Traes_1AS_567C0606D1, Traes_1AS_586766A80, Traes_1AS_5AD13CB6B, Traes_1AS_5BB65F2F6, Traes_1AS_5CB1B76C7,
Traes_1AS_5FFF090EA, Traes_1AS_6004F782E, Traes_1AS_604772288, Traes_1AS_605E9E162, Traes_1AS_607C80F16, Traes_1AS_6091B56C7, Traes_1AS_60F26E87C, Traes_1AS_621C9CE9F, Traes_1AS_63248B421, Traes_1AS_6335D421D, Traes_1AS_63EFE56B4, Traes_1AS_66D2A763B, Traes_1AS_67B2BC624, Traes_1AS_6AB692466, Traes_1AS_6C2BED457, Traes_1AS_6CACE309E, Traes_1AS_6FADD092E, Traes_1AS_738251441, Traes_1AS_73C2E93D4, Traes_1AS_75720A48C, Traes_1AS_7B084FDFA, Traes_1AS_7C15EE1DE, Traes_1AS_7C959A2E7, Traes_1AS_7DC68BCBF, Traes_1AS_7F01B40DD,
Traes_1AS_8081178CD, Traes_1AS_80C94091F, Traes_1AS_8137937E1, Traes_1AS_814AE1377, Traes_1AS_81D1EF87F, Traes_1AS_81D1EF87F1, Traes_1AS_8291AB55F, Traes_1AS_838EAA78D, Traes_1AS_860F1C549, Traes_1AS_86422F191, Traes_1AS_87BBA62F4, Traes_1AS_8A91EA75B1, Traes_1AS_8B624F2DA, Traes_1AS_8B8173359, Traes_1AS_8B8D904D7, Traes_1AS_8CCEFEF11, Traes_1AS_8EBE61184, Traes_1AS_901DE7BD0, Traes_1AS_901EDBCC0, Traes_1AS_9178EFCEF, Traes_1AS_92A698B19, Traes_1AS_936CAEFB3, Traes_1AS_94DFAE3D5, Traes_1AS_98EA68706, Traes_1AS_98FDB65CC,
Traes_1AS_9AB835A69, Traes_1AS_9AC5D25F3, Traes_1AS_9B0AFF865, Traes_1AS_9C7D88AFB, Traes_1AS_9D4506E73, Traes_1AS_A053EC112, Traes_1AS_A08563EFB, Traes_1AS_A1DE8B007, Traes_1AS_A25EED9EA, Traes_1AS_A2ED8DA32, Traes_1AS_A3AACC7E9, Traes_1AS_A3F10EEF9, Traes_1AS_A6C4844CD, Traes_1AS_A97D04B6E, Traes_1AS_AAE173132, Traes_1AS_B1C8BE174, Traes_1AS_B437C35BD, Traes_1AS_B60A6FBE1, Traes_1AS_B6497B06B, Traes_1AS_B719D133F, Traes_1AS_BA86074B6, Traes_1AS_BBA61C13B, Traes_1AS_C19CF8831, Traes_1AS_C1C254BCE, Traes_1AS_C4ED9BEE6,
Traes_1AS_C64D8E678, Traes_1AS_C7D489C03, Traes_1AS_C9592E55E, Traes_1AS_CA75913B6, Traes_1AS_CAED62262, Traes_1AS_CB747FFE1, Traes_1AS_CE32D6209, Traes_1AS_CE362714F1, Traes_1AS_CE4DDD294, Traes_1AS_CEF6F9D43, Traes_1AS_CF082160B, Traes_1AS_D0003358A, Traes_1AS_D208E0905, Traes_1AS_D4B055319, Traes_1AS_D65E3C736, Traes_1AS_D97DFF3B5, Traes_1AS_D9E511D04, Traes_1AS_DA58633FE, Traes_1AS_DA7EFB1F9, Traes_1AS_DC6B18EE0, Traes_1AS_DC73D9CFE, Traes_1AS_DD8034E7C, Traes_1AS_DE166BEA4, Traes_1AS_E4D40BE0A, Traes_1AS_E4E2AFB65,
Traes_1AS_E5BE5123B, Traes_1AS_E700FE9D9, Traes_1AS_E774FAB9E, Traes_1AS_E7B17235A, Traes_1AS_E8626D5071, Traes_1AS_E96066022, Traes_1AS_E9F965F41, Traes_1AS_EA14D73CC, Traes_1AS_EB25D3433, Traes_1AS_EB5BF274F, Traes_1AS_ECBA655E1, Traes_1AS_EE6283EB8, Traes_1AS_F3F32FF1E, Traes_1AS_F5A8841D2, Traes_1AS_F5B742322, Traes_1AS_F8342ECFF, Traes_1AS_F9C024A5D, Traes_1AS_FBA465ABD, Traes_1AS_FBC23B71F, Traes_1AS_FC28E3C2D, Traes_1AS_FCEBE0781, Traes_1BL_023898C19, Traes_1BL_02BC24D8A, Traes_1BL_02E3C19EE, Traes_1BL_0302D9F63,
Traes_1BL_05235EFC0, Traes_1BL_060A2BC12, Traes_1BL_076E3482A, Traes_1BL_07C296E67, Traes_1BL_08110C1AF, Traes_1BL_0861B4F36, Traes_1BL_09FA2A119, Traes_1BL_0B7D73020, Traes_1BL_0C23FD1FF, Traes_1BL_0DC9353BF, Traes_1BL_0DFC787A9, Traes_1BL_0EE51E57F, Traes_1BL_0F3EC32CD, Traes_1BL_0FC423766, Traes_1BL_0FD62B7F8, Traes_1BL_1146A9F7F, Traes_1BL_121240F54, Traes_1BL_13BC76A5A, Traes_1BL_1837085FF, Traes_1BL_1CF463AA5, Traes_1BL_1D17AED26, Traes_1BL_1D19EF255, Traes_1BL_1EA2E609D, Traes_1BL_1EEF9FE0F1, Traes_1BL_1FF35D494,
Traes_1BL_20258AC56, Traes_1BL_20ACD3421, Traes_1BL_20F77C878, Traes_1BL_22C91FBBA, Traes_1BL_22EDF8650, Traes_1BL_2348A2BED, Traes_1BL_241A3B9EF, Traes_1BL_257D144A8, Traes_1BL_26CC68568, Traes_1BL_279FB9942, Traes_1BL_282ACB9CF, Traes_1BL_2B341FF22, Traes_1BL_2B5FBD5D8, Traes_1BL_2CB2C53C1, Traes_1BL_2D28219F9, Traes_1BL_2DE1B0930, Traes_1BL_2E4E20FFF, Traes_1BL_30A8D14FE, Traes_1BL_32506F819, Traes_1BL_325C1AB97, Traes_1BL_333C033D6, Traes_1BL_340FADB99, Traes_1BL_341EA3D4A, Traes_1BL_348C10BF9, Traes_1BL_350FEEE18,
Traes_1BL_352C2D68D, Traes_1BL_352EF1054, Traes_1BL_356AA0A40, Traes_1BL_35C0B2A74, Traes_1BL_3683C84E8, Traes_1BL_369772869, Traes_1BL_3701BC0C0, Traes_1BL_3727B0AB8, Traes_1BL_372FDF775, Traes_1BL_397FD5269, Traes_1BL_3BAB2E95C, Traes_1BL_3C2091077, Traes_1BL_3CA11EAB6, Traes_1BL_3CBD26C8A, Traes_1BL_3E31FFE3A, Traes_1BL_3E65FFB6B, Traes_1BL_3ED987ED6, Traes_1BL_3FA6D696E, Traes_1BL_42C7AFE7A, Traes_1BL_469917801, Traes_1BL_46A3D7BAD, Traes_1BL_472C9200C, Traes_1BL_4810FD75F, Traes_1BL_4B39056D7, Traes_1BL_4B5CC109F,
Traes_1BL_4C0C7CA0A, Traes_1BL_4CAB28F5F, Traes_1BL_4D25A4554, Traes_1BL_4D5B117F1, Traes_1BL_4DAEB4A34, Traes_1BL_4EAD98305, Traes_1BL_4EC167332, Traes_1BL_4F99047F1, Traes_1BL_502C24345, Traes_1BL_5059FD5F8, Traes_1BL_50DFD3B71, Traes_1BL_514DCE760, Traes_1BL_52EF1827B, Traes_1BL_531A97EB0, Traes_1BL_53B900DFA, Traes_1BL_53C31B54B, Traes_1BL_569B2BCB0, Traes_1BL_58379F3C5, Traes_1BL_5838C5EE4, Traes_1BL_587D15E0E, Traes_1BL_59141668C, Traes_1BL_59629F72F, Traes_1BL_5AA74C37B, Traes_1BL_5AD1617A8, Traes_1BL_5AD7A51E2,
Traes_1BL_5AEE95D4C, Traes_1BL_5BCCD53AE, Traes_1BL_5C767DAD9, Traes_1BL_5CD8FB94C, Traes_1BL_5F5FD0364, Traes_1BL_5FDD3D981, Traes_1BL_603599251, Traes_1BL_631A70243, Traes_1BL_65369F9A4, Traes_1BL_67EBDF570, Traes_1BL_67F862B4A, Traes_1BL_681629423, Traes_1BL_68395AFEA, Traes_1BL_690A38104, Traes_1BL_693AAEFE5, Traes_1BL_6A5E2D5D2, Traes_1BL_6A87A3D7A, Traes_1BL_6ABEEF6DC, Traes_1BL_6B1921EE7, Traes_1BL_6C39CF535, Traes_1BL_6C6AE4272, Traes_1BL_6C7C2F32A, Traes_1BL_6F26AE1C7, Traes_1BL_70F8A18EE, Traes_1BL_71A8BFCF5,
Traes_1BL_722C8BEE9, Traes_1BL_72B62E498, Traes_1BL_72EC293D2, Traes_1BL_730B77AAC, Traes_1BL_73811B853, Traes_1BL_739EC4E87, Traes_1BL_7925F6427, Traes_1BL_7A584FBE4, Traes_1BL_7AA5EFD05, Traes_1BL_7C037D478, Traes_1BL_7C6EDBB37, Traes_1BL_7C944E5C2, Traes_1BL_7CC330858, Traes_1BL_7CD8883D4, Traes_1BL_7D03C84CD, Traes_1BL_7D371727A, Traes_1BL_7D3BEB0D8, Traes_1BL_7DB957BCB, Traes_1BL_7DF4DFB16, Traes_1BL_7E4E9C2CB, Traes_1BL_7ED3D32CF, Traes_1BL_802F437E8, Traes_1BL_80739998F, Traes_1BL_80A1C84CE, Traes_1BL_80BC70679,
Traes_1BL_82AAF9AC3, Traes_1BL_82C642BA0, Traes_1BL_830BE4A71, Traes_1BL_8331B9643, Traes_1BL_839B991FC, Traes_1BL_83AA7C022, Traes_1BL_83E9467B6, Traes_1BL_850C2574A, Traes_1BL_864110630, Traes_1BL_8709BB152, Traes_1BL_878D456B8, Traes_1BL_88065F59A, Traes_1BL_8841FEA7E, Traes_1BL_884FA4347, Traes_1BL_8900A54F7, Traes_1BL_897961471, Traes_1BL_8A314A8D6, Traes_1BL_8A51D18B3, Traes_1BL_8A669E1AA, Traes_1BL_8AF6A21DD, Traes_1BL_8F261F085, Traes_1BL_8F3E42C0A, Traes_1BL_9084A78D6, Traes_1BL_921B59F2E, Traes_1BL_92E794281,
Traes_1BL_930E75040, Traes_1BL_9351EEDDF, Traes_1BL_9457AA2A8, Traes_1BL_94B9D3296, Traes_1BL_94FBC2CD5, Traes_1BL_952B475DD, Traes_1BL_9584CE88D, Traes_1BL_964FFE7D9, Traes_1BL_967ACD44C, Traes_1BL_96B34E02D, Traes_1BL_96CD95159, Traes_1BL_986C4F158, Traes_1BL_989BB4194, Traes_1BL_990903B46, Traes_1BL_995B94F17, Traes_1BL_9A091BB39, Traes_1BL_9A1A32022, Traes_1BL_9AD492BD8, Traes_1BL_9C9E402EC, Traes_1BL_9CB309216, Traes_1BL_9CB60E0FE, Traes_1BL_9DDD4D7DE, Traes_1BL_9DEBD43E7, Traes_1BL_9E0ACDF95, Traes_1BL_A3041F1651,
Traes_1BL_A3626956E, Traes_1BL_A5A91DE10, Traes_1BL_A62B4683A, Traes_1BL_A75EDBFD9, Traes_1BL_A8B8F33D9, Traes_1BL_A93F9F079, Traes_1BL_A98B89218, Traes_1BL_AA26F582E, Traes_1BL_ACD20249A, Traes_1BL_AD11A927F, Traes_1BL_AE1444DB0, Traes_1BL_AE5EA0313, Traes_1BL_AE89EBC19, Traes_1BL_AEE5DCF32, Traes_1BL_AF0E1821A, Traes_1BL_AF69F4610, Traes_1BL_B27FBEFE0, Traes_1BL_B29F86B3E, Traes_1BL_B39F9895E, Traes_1BL_B3ED1460B, Traes_1BL_B410D05BB, Traes_1BL_B451F0CE3, Traes_1BL_B4D1CE76A, Traes_1BL_B4E3F3A72, Traes_1BL_B5F230842,
Traes_1BL_B652EDEF0, Traes_1BL_B65CA46C7, Traes_1BL_B6A6BA8D3, Traes_1BL_B6D397967, Traes_1BL_B77909838, Traes_1BL_B7C41EBAD, Traes_1BL_B7F04D24D, Traes_1BL_B8857C721, Traes_1BL_B904F7CA7, Traes_1BL_BA8741A3E, Traes_1BL_BD3E22844, Traes_1BL_BD71E8A4C, Traes_1BL_BD8EBC16E, Traes_1BL_BEB9C6E29, Traes_1BL_BF21B0778, Traes_1BL_BFCC93350, Traes_1BL_C1E5BBED1, Traes_1BL_C21B7C658, Traes_1BL_C3056B1D0, Traes_1BL_C34BB21C7, Traes_1BL_C4B45693E, Traes_1BL_C4FF9CC68, Traes_1BL_C6A274AFE, Traes_1BL_C6ACA137C, Traes_1BL_C7EC1035A,
Traes_1BL_C81F8EFF1, Traes_1BL_C86F8C02A, Traes_1BL_C87C08CEE, Traes_1BL_C8C00AB71, Traes_1BL_C8C8B0E77, Traes_1BL_CA7AA51CD, Traes_1BL_CAB6FC379, Traes_1BL_CC47D67B51, Traes_1BL_CC5F2A1BD, Traes_1BL_CC5F2A1BD1, Traes_1BL_CC9CF3F5F, Traes_1BL_CD53F17BF, Traes_1BL_CD6DA1BD3, Traes_1BL_CDB5E50C2, Traes_1BL_CF0FA226A, Traes_1BL_D0EF7CC0A, Traes_1BL_D13F0A12B, Traes_1BL_D17D2642E1, Traes_1BL_D3603ED49, Traes_1BL_D4840E036, Traes_1BL_D49EB9AC0, Traes_1BL_D63696FF3, Traes_1BL_D6423F83C, Traes_1BL_D73DA0D19, Traes_1BL_D91E75329,
Traes_1BL_DA32EBCDC, Traes_1BL_DA7D41157, Traes_1BL_DA91AD5D7, Traes_1BL_DAACABE3E, Traes_1BL_DD7D021A7, Traes_1BL_DE2CF9613, Traes_1BL_DE5F194E1, Traes_1BL_DF1807D97, Traes_1BL_E201B2C4E, Traes_1BL_E2EE8B72D, Traes_1BL_E334627B1, Traes_1BL_E42A6ABBC, Traes_1BL_E5E8D9BC9, Traes_1BL_E61918FA2, Traes_1BL_EB3E94642, Traes_1BL_EBDCF7E57, Traes_1BL_ECBAFB9A7, Traes_1BL_EE1779900, Traes_1BL_EE6E6B808, Traes_1BL_EED96196B, Traes_1BL_F0910CE9A, Traes_1BL_F0A56E5FA, Traes_1BL_F1066854B, Traes_1BL_F48FE0EDE, Traes_1BL_F618B0862,
Traes_1BL_F65DE7954, Traes_1BL_F85EBA07F, Traes_1BL_FCDA1BB2D, Traes_1BL_FD7FF84B6, Traes_1BL_FDF080D1A, Traes_1BL_FE64E1156, Traes_1BL_FE7317276, Traes_1BL_FF75C5412, Traes_1BL_FF827FAE21, Traes_1BS_0067D0120, Traes_1BS_0078CCEFE, Traes_1BS_014C64CC2, Traes_1BS_03C331F79, Traes_1BS_05948C723, Traes_1BS_0860CE829, Traes_1BS_0971F269D, Traes_1BS_09C058B2F, Traes_1BS_09CBCE13A, Traes_1BS_0BC4AEF86, Traes_1BS_0CDA191A1, Traes_1BS_0DE52EE44, Traes_1BS_0DF6B2DC7, Traes_1BS_0F25266D9, Traes_1BS_0F6319D01, Traes_1BS_0FB05D6C4,
Traes_1BS_0FB6F2DA6, Traes_1BS_101332870, Traes_1BS_1025650CD, Traes_1BS_118D12EED, Traes_1BS_124CD1527, Traes_1BS_13A5170CA, Traes_1BS_1487CE9A5, Traes_1BS_14EE0FF24, Traes_1BS_1513A857E, Traes_1BS_15260E22E, Traes_1BS_15C828137, Traes_1BS_16602BCEC, Traes_1BS_166CB2B83, Traes_1BS_16B335F1C, Traes_1BS_170500B8B, Traes_1BS_1773DE515, Traes_1BS_17F50CC8B, Traes_1BS_19CAD4E6A, Traes_1BS_1ABA06771, Traes_1BS_1B4A7B419, Traes_1BS_1D04E554C, Traes_1BS_1E8580C2E, Traes_1BS_1EFA6F110, Traes_1BS_1F3A1A49E, Traes_1BS_2156D66E1,
Traes_1BS_21F8BB07C, Traes_1BS_22E6BB03A, Traes_1BS_239E0BC00, Traes_1BS_23B7671F5, Traes_1BS_23F85A1B8, Traes_1BS_2511A5E5E, Traes_1BS_2926A9FC6, Traes_1BS_296641DAB, Traes_1BS_29834F374, Traes_1BS_2B06BFFD4, Traes_1BS_2C98E723E, Traes_1BS_2CB2C53C1, Traes_1BS_2CE0B94B3, Traes_1BS_2D1236C76, Traes_1BS_2DB0A0050, Traes_1BS_2EE629420, Traes_1BS_2F6DD776E, Traes_1BS_304571EEC, Traes_1BS_307AF1E47, Traes_1BS_31B78BEC3, Traes_1BS_32076042E, Traes_1BS_325953D21, Traes_1BS_32C42BBF4, Traes_1BS_3478EC7C9, Traes_1BS_351490964

Regulon: TRAES3BF084400010CFD_g targets
